One subsystem of Chlorella Ohadii GEM (fayazsoleymani/c_ohadii_GEM), a genome-scale metabolic model of Chlorella ohadii: 3 reactions and 3 genes.
The model file names no subsystems; reactions are grouped by the subsystem or pathway that their identifiers have in BiGG, VMH, KEGG or MetaCyc, so a group may be only a fragment of its pathway.

1. dihydroorotase;dihydrooratase, EC 3.5.2.3
   H+ + N-carbamoyl-L-aspartate -> (S)-dihydroorotate + H2O  (mitochondrion)
   Genes: KAI7841666.1

2. (S)-1-pyrroline-5-carboxylate:NADP+ oxidoreductase
   L-glutamate + H+ + NADPH -> 2 H2O + NADP+ + (S)-1-pyrroline-5-carboxylate  (mitochondrion)
   Genes: KAI7844426.1

3. 1-18:1-2-16:0-monogalactosyldiacylglycerol desaturase
   [GL0501] MGDG(18:1(9Z)/16:0), prokaryotic + 2 H+ + oxygen + 2 Reduced-ferredoxins -> 1-18:2-2-16:0-monogalactosyldiacylglycerol + 2 H2O + 2 Oxidized-ferredoxins  (chloroplast)
   Genes: KAI7840751.1 Closed in the default model.

Subsystem: L-valine degradation II